# Fructose and mannose metabolism - Flavobacterium arcticum
KEGG pathway fat00051
Organism: Flavobacterium arcticum (Prokaryotes > Bacteria > Bacteroidota > Flavobacterium)
The steps and any description are KEGG's general ones. This genome's genes are matched to them by orthology.
Class: Metabolism > Carbohydrate metabolism

[GDP-Man biosynthesis, Fru-6P => GDP-Man (module M01000, complete in this genome)]
Step 1: D-Fructose 6-phosphate <=> D-Mannose 6-phosphate. D-Mannose 6-phosphate <=> D-Fructose 6-phosphate (R00772, EC 5.3.1.8). Catalysed by mannose-6-phosphate isomerase: DVK85_02320.
Step 2: D-Mannose 6-phosphate <=> D-Mannose 1-phosphate (R01818, EC 5.4.2.8). Catalysed by phosphomannomutase: glmM (DVK85_08695).
Step 3: D-Mannose 1-phosphate => GDP-mannose. GTP + D-Mannose 1-phosphate <=> Diphosphate + GDP-mannose (R00885, EC 2.7.7.13). Catalysed by mannose-1-phosphate guanylyltransferase: DVK85_01790.

[Further reactions]
D-Fructose 6-phosphate => D-Fructose 1,6-bisphosphate. ATP + D-Fructose 6-phosphate <=> ADP + D-Fructose 1,6-bisphosphate (R00756, EC 2.7.1.11). Catalysed by 6-phosphofructokinase 1: pfkA (DVK85_11345); 6-phosphofructokinase 2: DVK85_13295.
D-Fructose 1,6-bisphosphate => D-Fructose 6-phosphate. D-Fructose 1,6-bisphosphate + H2O <=> D-Fructose 6-phosphate + Orthophosphate (R00762, EC 3.1.3.11). Catalysed by fructose-1,6-bisphosphatase I: DVK85_07385.
D-Fructose 1,6-bisphosphate <=> D-Glyceraldehyde 3-phosphate. D-Fructose 1,6-bisphosphate <=> Glycerone phosphate + D-Glyceraldehyde 3-phosphate (R01068, EC 4.1.2.13). Catalysed by fructose-bisphosphate aldolase, class II: DVK85_03450.
D-Glyceraldehyde 3-phosphate <=> Glycerone phosphate (R01015, EC 5.3.1.1). Catalysed by triosephosphate isomerase (TIM): DVK85_08710.
D-Fructose 1-phosphate <=> Glycerone phosphate + D-Glyceraldehyde (R02568, EC 4.1.2.13). Catalysed by fructose-bisphosphate aldolase, class II: DVK85_03450.
1,4-beta-D-Mannan => D-Mannose. 1,4-beta-D-Mannan + (n-1) H2O <=> n D-Mannose (R01332, EC 3.2.1.78). Catalysed by mannan endo-1,4-beta-mannosidase: DVK85_01160, DVK85_01180; mannan endo-1,4-beta-mannosidase: DVK85_01185.
D-Allose 6-phosphate <=> D-Allulose 6-phosphate (R09030, EC 5.3.1.6). Catalysed by ribose 5-phosphate isomerase B: rpiB (DVK85_05270).

[Modules complete in this genome]
GDP-Man biosynthesis, Fru-6P => GDP-Man (M01000)
